Organism: Rhodospira trueperi. Proteins placed by automatic annotation (unreviewed entries).

Member: phosphoenolpyruvate carboxykinase (GTP) (EC 4.1.1.32). Genes: pckG (SAMN05421720_102255, A0A1G6Z5I4)
  oxaloacetate + GTP = phosphoenolpyruvate + GDP + CO2 [RHEA:10388]
Member: glucose-6-phosphate isomerase (EC 5.3.1.9). Genes: pgi (SAMN05421720_103126, A0A1G7A0L3)
  alpha-D-glucose 6-phosphate = beta-D-fructose 6-phosphate [RHEA:11816]
Member: triose-phosphate isomerase (EC 5.3.1.1). Genes: tpiA (SAMN05421720_104158, A0A1G7AZP1)
  D-glyceraldehyde 3-phosphate = dihydroxyacetone phosphate [RHEA:18585]

Pathway: gluconeogenesis (carbohydrate biosynthesis) in Rhodospira trueperi.
